A KEGG organism pathway
Organism: Parathermosynechococcus lividus (Prokaryotes > Bacteria > Cyanobacteriota > Parathermosynechococcus)
Derived from the reference map by orthology, which does not show that the pathway is active here.

Reaction sequence 1 (genes listed for only part of it):
1. D-Glucose 1-phosphate => UDP-glucose. Reaction R00289. No gene is listed for this step.
2. UDP-glucose => Amylose. Reaction R00292. No gene is listed for this step.
3. From the substrate of step 1: D-Glucose 1-phosphate => ADP-glucose. ATP + D-Glucose 1-phosphate <=> Diphosphate + ADP-glucose (R00948, EC 2.7.7.27). Catalysed by glucose-1-phosphate adenylyltransferase: BRW62_01845.
4. ADP-glucose => Amylose. ADP-glucose + Amylose <=> ADP + Amylose (R02421, EC 2.4.1.21). Catalysed by starch synthase: BRW62_10130.
5. Amylose <=> Starch (R02110, EC 2.4.1.18). Catalysed by 1,4-alpha-glucan branching enzyme: BRW62_02110; 1,4-alpha-glucan branching enzyme: BRW62_04385.

Reaction sequence 2:
1. Starch => D-Glucose 1-phosphate. Starch + Orthophosphate <=> Amylose + D-Glucose 1-phosphate (R02111, EC 2.4.1.1). Catalysed by glycogen phosphorylase: BRW62_10565, BRW62_02275, BRW62_04055; 4-alpha-glucanotransferase: BRW62_05540.
2. D-Glucose 1-phosphate <=> D-Glucose 6-phosphate (R08639, EC 5.4.2.2). Catalysed by phosphoglucomutase: BRW62_04700.

Further reactions:
D-Glucose => D-Glucose 6-phosphate. ATP + D-Glucose <=> ADP + D-Glucose 6-phosphate (R00299, EC 2.7.1.2). Catalysed by glucokinase: BRW62_04295; glucokinase: BRW62_06105.
Cellobiose => D-Glucose. Cellobiose + H2O <=> 2 D-Glucose (R00306, EC 3.2.1.21). Catalysed by beta-glucosidase: BRW62_05645.
Cellodextrin => Cellobiose + D-Glucose. Cellodextrin + (n-2) H2O <=> (n-2) D-Glucose + Cellobiose (R02887, EC 3.2.1.21). Catalysed by beta-glucosidase: BRW62_05645.
Maltose => D-Glucose + Amylose. Amylose + n D-Glucose <=> n Maltose (R05196, EC 2.4.1.25). Catalysed by 4-alpha-glucanotransferase: BRW62_05540.
UDP-glucose => Sucrose 6'-phosphate. UDP-glucose + D-Fructose 6-phosphate <=> UDP + Sucrose 6'-phosphate (R00766, EC 2.4.1.14). Catalysed by sucrose-phosphate synthase: BRW62_04370.
D-Fructose => D-Fructose 6-phosphate. ATP + D-Fructose <=> ADP + D-Fructose 6-phosphate (R00760, EC 2.7.1.4). Catalysed by fructokinase: BRW62_11250.
beta-D-Glucoside => D-Glucose. beta-D-Glucoside + H2O <=> D-Glucose + ROH (R03527, EC 3.2.1.21). Catalysed by beta-glucosidase: BRW62_05645.

The pathway described above: Starch and sucrose metabolism - Parathermosynechococcus lividus
KEGG pathway slw00500
Class: Metabolism > Carbohydrate metabolism

Modules complete in this genome:
Glycogen biosynthesis, glucose-1P => glycogen/starch (M00854)
